Organism: Flavobacterium columnare ATCC 49512. Proteins placed by automatic annotation (unreviewed entries).

Sub-pathway: IMP from 5-formamido-1-(5-phospho-D-ribosyl)imidazole-4-carboxamide
Step 1 of 1: IMP cyclohydrolase (EC 3.5.4.10); phosphoribosylaminoimidazolecarboxamide formyltransferase (EC 2.1.2.3). Genes: purH (FCOL_04150, G8X6S9)
  IMP + H2O = 5-formamido-1-(5-phospho-D-ribosyl)imidazole-4-carboxamide [RHEA:18445]
  (6R)-10-formyltetrahydrofolate + 5-amino-1-(5-phospho-beta-D-ribosyl)imidazole-4-carboxamide = 5-formamido-1-(5-phospho-D-ribosyl)imidazole-4-carboxamide + (6S)-5,6,7,8-tetrahydrofolate [RHEA:22192]

Sub-pathway: N(1)-(5-phospho-D-ribosyl)glycinamide from 5-phospho-alpha-D-ribose 1-diphosphate
Step 2 of 2: phosphoribosylamine--glycine ligase (EC 6.3.4.13). Genes: purD (FCOL_08225, G8X8K9)
  5-phospho-beta-D-ribosylamine + glycine + ATP = N(1)-(5-phospho-beta-D-ribosyl)glycinamide + ADP + phosphate + H(+) [RHEA:17453]

Sub-pathway: N(2)-formyl-N(1)-(5-phospho-D-ribosyl)glycinamide from N(1)-(5-phospho-D-ribosyl)glycinamide (10-formyl THF route)
Step 1 of 1: phosphoribosylglycinamide formyltransferase 1 (EC 2.1.2.2). Genes: FCOL_13190 (G8XBL8)
  N(1)-(5-phospho-beta-D-ribosyl)glycinamide + (6R)-10-formyltetrahydrofolate = N(2)-formyl-N(1)-(5-phospho-beta-D-ribosyl)glycinamide + (6S)-5,6,7,8-tetrahydrofolate + H(+) [RHEA:15053]

Sub-pathway: 5-amino-1-(5-phospho-D-ribosyl)imidazole from N(2)-formyl-N(1)-(5-phospho-D-ribosyl)glycinamide
Step 1 of 2: phosphoribosylformylglycinamidine synthase (EC 6.3.5.3). Genes: purL (FCOL_06550, G8X4T3)
  N(2)-formyl-N(1)-(5-phospho-beta-D-ribosyl)glycinamide + L-glutamine + ATP + H2O = 2-formamido-N(1)-(5-O-phospho-beta-D-ribosyl)acetamidine + L-glutamate + ADP + phosphate + H(+) [RHEA:17129]
Step 2 of 2: phosphoribosylformylglycinamidine cyclo-ligase (EC 6.3.3.1). Genes: FCOL_00490 (G8X7D9)
  2-formamido-N(1)-(5-O-phospho-beta-D-ribosyl)acetamidine + ATP = 5-amino-1-(5-phospho-beta-D-ribosyl)imidazole + ADP + phosphate + H(+) [RHEA:23032]

Sub-pathway: 5-amino-1-(5-phospho-D-ribosyl)imidazole-4-carboxylate from 5-amino-1-(5-phospho-D-ribosyl)imidazole (N5-CAIR route)
Step 1 of 2: 5-(carboxyamino)imidazole ribonucleotide synthase (EC 6.3.4.18). Genes: purK (FCOL_11305, G8X779)
  5-amino-1-(5-phospho-beta-D-ribosyl)imidazole + hydrogencarbonate + ATP = 5-carboxyamino-1-(5-phospho-D-ribosyl)imidazole + ADP + phosphate + 2 H(+) [RHEA:19317]
Step 2 of 2: 5-(carboxyamino)imidazole ribonucleotide mutase (EC 5.4.99.18). Genes: purE (FCOL_11320, G8X782)
  5-carboxyamino-1-(5-phospho-D-ribosyl)imidazole + H(+) = 5-amino-1-(5-phospho-D-ribosyl)imidazole-4-carboxylate [RHEA:13193]

Sub-pathway: 5-amino-1-(5-phospho-D-ribosyl)imidazole-4-carboxamide from 5-amino-1-(5-phospho-D-ribosyl)imidazole-4-carboxylate
Step 1 of 2: phosphoribosylaminoimidazolesuccinocarboxamide synthase (EC 6.3.2.6). Genes: purC (FCOL_07775, G8X711), FCOL_11405 (G8X799)
  5-amino-1-(5-phospho-D-ribosyl)imidazole-4-carboxylate + L-aspartate + ATP = (2S)-2-[5-amino-1-(5-phospho-beta-D-ribosyl)imidazole-4-carboxamido]succinate + ADP + phosphate + 2 H(+) [RHEA:22628]
Step 2 of 2: adenylosuccinate lyase (EC 4.3.2.2). Genes: FCOL_00830 (G8X880)
  (2S)-2-[5-amino-1-(5-phospho-beta-D-ribosyl)imidazole-4-carboxamido]succinate = 5-amino-1-(5-phospho-beta-D-ribosyl)imidazole-4-carboxamide + fumarate [RHEA:23920]
  N(6)-(1,2-dicarboxyethyl)-AMP = fumarate + AMP [RHEA:16853]

Pathway: IMP biosynthesis via de novo pathway (purine metabolism) in Flavobacterium columnare ATCC 49512.
